Pathway: Fructose and mannose metabolism - Ostreococcus tauri
KEGG pathway ota00051
Organism: Ostreococcus tauri (Eukaryotes > Plants > Green algae > Mamiellophyceae)
Genes are placed on KEGG's reference pathway by orthology. The organism may not use every step.
Class: Metabolism > Carbohydrate metabolism

## GDP-L-Fuc biosynthesis, GDP-Man => GDP-L-Fuc (module M01016, complete in this genome)
1) GDP-mannose => GDP-4-dehydro-6-deoxy-D-mannose. GDP-mannose <=> GDP-4-dehydro-6-deoxy-D-mannose + H2O (R00888, EC 4.2.1.47). Catalysed by GDPmannose 4,6-dehydratase: OT_ostta14g00540.
2) GDP-4-dehydro-6-deoxy-D-mannose => GDP-L-fucose. GDP-L-fucose + NADP+ <=> GDP-4-dehydro-6-deoxy-D-mannose + NADPH + H+ (R05692, EC 1.1.1.271). Catalysed by GDP-L-fucose synthase: OT_ostta12g01630.

## GDP-Man biosynthesis, Fru-6P => GDP-Man (module M01000, partly present)
1) D-Fructose 6-phosphate <=> D-Mannose 6-phosphate. D-Mannose 6-phosphate <=> D-Fructose 6-phosphate (R00772, EC 5.3.1.8). Catalysed by mannose-6-phosphate isomerase: OT_ostta02g04540.
2) D-Mannose 6-phosphate <=> D-Mannose 1-phosphate (R01818, EC 5.4.2.8). Catalysed by phosphomannomutase: OT_ostta01g01510.
3) D-Mannose 1-phosphate => GDP-mannose. Reaction R00885. No gene is listed for this step.

## Further reactions
  D-Fructose => D-Fructose 6-phosphate. ATP + D-Fructose <=> ADP + D-Fructose 6-phosphate (R00760, EC 2.7.1.4). Catalysed by fructokinase: OT_ostta07g04170.
  D-Fructose 6-phosphate => D-Fructose 1,6-bisphosphate. ATP + D-Fructose 6-phosphate <=> ADP + D-Fructose 1,6-bisphosphate (R00756, EC 2.7.1.11). Catalysed by 6-phosphofructokinase 1: OT_ostta04g00380, OT_ostta14g01830.
  D-Fructose 1,6-bisphosphate => D-Fructose 6-phosphate. D-Fructose 1,6-bisphosphate + H2O <=> D-Fructose 6-phosphate + Orthophosphate (R00762, EC 3.1.3.11). Catalysed by fructose-1,6-bisphosphatase I: OT_ostta03g00350, OT_ostta09g00160, OT_ostta14g01010.
  D-Fructose 1,6-bisphosphate <=> D-Glyceraldehyde 3-phosphate. D-Fructose 1,6-bisphosphate <=> Glycerone phosphate + D-Glyceraldehyde 3-phosphate (R01068, EC 4.1.2.13). Catalysed by fructose-bisphosphate aldolase, class I: OT_ostta03g00660, OT_ostta01g03040, OT_ostta04g04420; fructose-bisphosphate aldolase, class II: OT_ostta10g01470.
  D-Glyceraldehyde 3-phosphate <=> Glycerone phosphate (R01015, EC 5.3.1.1). Catalysed by triosephosphate isomerase (TIM): OT_ostta09g00120.
  D-Fructose 1-phosphate <=> Glycerone phosphate + D-Glyceraldehyde (R02568, EC 4.1.2.13). Catalysed by fructose-bisphosphate aldolase, class I: OT_ostta03g00660, OT_ostta01g03040, OT_ostta04g04420; fructose-bisphosphate aldolase, class II: OT_ostta10g01470.
  1,4-beta-D-Mannan => D-Mannose. 1,4-beta-D-Mannan + (n-1) H2O <=> n D-Mannose (R01332, EC 3.2.1.78). Catalysed by mannan endo-1,4-beta-mannosidase: OT_ostta04g01745, OT_ostta20g00100.
  L-Fucose => L-Fucose 1-phosphate. ATP + L-Fucose <=> ADP + L-Fucose 1-phosphate (R03161, EC 2.7.1.52). Catalysed by fucokinase: OT_ostta07g01230.

## Modules complete in this genome
  GDP-L-Fuc biosynthesis, GDP-Man => GDP-L-Fuc (M01016)
